Pathway: Tryptophan metabolism - Drosophila grimshawi
KEGG pathway dgr00380
Organism: Drosophila grimshawi (Eukaryotes > Animals > Insects > Diptera)
The steps and any description are KEGG's general ones. This genome's genes are matched to them by orthology.
Class: Metabolism > Amino acid metabolism

## Melatonin biosynthesis, animals, tryptophan => serotonin => melatonin (module M00037, partly present)
1. L-Tryptophan => 5-Hydroxy-L-tryptophan. Tetrahydrobiopterin + L-Tryptophan + Oxygen <=> 5-Hydroxy-L-tryptophan + Dihydrobiopterin + H2O (R01814, EC 1.14.16.4). Catalysed by tryptophan 5-monooxygenase: Trhn (6558602).
2. 5-Hydroxy-L-tryptophan => Serotonin. 5-Hydroxy-L-tryptophan <=> Serotonin + CO2 (R02701, EC 4.1.1.28). Catalysed by aromatic-L-amino-acid/L-tryptophan decarboxylase: 6566597.
3. Serotonin => N-Acetylserotonin. Acetyl-CoA + Serotonin <=> CoA + N-Acetylserotonin (R02911, EC 2.3.1.87). Catalysed by arylalkylamine N-acetyltransferase: speck (6560444).
4. N-Acetylserotonin => Melatonin. Reaction R03130. No gene is listed for this step.

## Further reactions
* L-Tryptophan => L-Formylkynurenine. L-Tryptophan + Oxygen <=> L-Formylkynurenine (R00678, EC 1.13.11.11). Catalysed by tryptophan 2,3-dioxygenase: vermilion (6564497).
* L-Formylkynurenine => L-Kynurenine. L-Formylkynurenine + H2O <=> Formate + L-Kynurenine (R01959, EC 3.5.1.9). Catalysed by arylformamidase: 6566540.
* L-Kynurenine => 3-Hydroxy-L-kynurenine. L-Kynurenine + Oxygen + NADPH + H+ <=> 3-Hydroxy-L-kynurenine + NADP+ + H2O (R01960, EC 1.14.13.9). Catalysed by kynurenine 3-monooxygenase: cn (6560315).
* L-Tryptophan => Tryptamine. L-Tryptophan <=> Tryptamine + CO2 (R00685, EC 4.1.1.105, 4.1.1.28). Catalysed by aromatic-L-amino-acid/L-tryptophan decarboxylase: 6566597.
* 3-Hydroxyanthranilate => Cinnavalininate. 2 3-Hydroxyanthranilate + 4 Oxygen <=> Cinnavalininate + 2 Superoxide + 2 Hydrogen peroxide + 2 H+ (R02670, EC 1.11.1.6). Catalysed by catalase: 6558086, 6566549.
* Indole-3-acetaldehyde => Indole-3-acetate. Indole-3-acetaldehyde + NAD+ + H2O <=> Indole-3-acetate + NADH + H+ (R02678, EC 1.2.1.3). Catalysed by aldehyde dehydrogenase (NAD+): 6564138, 6566642, Aldh (6566864); aldehyde dehydrogenase family 7 member A1: Aldh7A1 (6558232).
* Formylanthranilate => Anthranilate. Formylanthranilate + H2O <=> Formate + Anthranilate (R00988, EC 3.5.1.9). Catalysed by arylformamidase: 6566540.
* L-Kynurenine => 4-(2-Aminophenyl)-2,4-dioxobutanoate. L-Kynurenine + 2-Oxoglutarate <=> 4-(2-Aminophenyl)-2,4-dioxobutanoate + L-Glutamate (R01956, EC 2.6.1.7). Catalysed by kynurenine---oxoglutarate transaminase / cysteine-S-conjugate beta-lyase / glutamine---phenylpyruvate transaminase: Kyat (6563504).
* 3-Hydroxy-L-kynurenine => 4-(2-Amino-3-hydroxyphenyl)-2,4-dioxobutanoate. 3-Hydroxy-L-kynurenine + 2-Oxoglutarate <=> 4-(2-Amino-3-hydroxyphenyl)-2,4-dioxobutanoate + L-Glutamate (R04171, EC 2.6.1.7). Catalysed by kynurenine---oxoglutarate transaminase / cysteine-S-conjugate beta-lyase / glutamine---phenylpyruvate transaminase: Kyat.
* 3-Hydroxykynurenamine => 4,8-Dihydroxyquinoline. 3-Hydroxykynurenamine + Oxygen <=> 4,8-Dihydroxyquinoline + Ammonia + Hydrogen peroxide (R04907, EC 1.4.3.4). Catalysed by monoamine oxidase: shps (6569687).
* 2-Oxoadipate => Glutaryl-CoA. 2-Oxoadipate + CoA + NAD+ <=> Glutaryl-CoA + CO2 + NADH + H+ (R01933, EC 1.2.1.-). Catalysed by dihydrolipoyl dehydrogenase: 6558017; 2-oxoglutarate dehydrogenase E2 component (dihydrolipoamide succinyltransferase): 6563518, 6563732; 2-oxoadipate dehydrogenase E1 component: 6569607.
* Glutaryl-CoA => Crotonoyl-CoA. Glutaryl-CoA + Electron-transferring flavoprotein <=> Crotonoyl-CoA + Reduced electron-transferring flavoprotein + CO2 (R02488, EC 1.3.8.6). Catalysed by glutaryl-CoA dehydrogenase: 6566468.
* Crotonoyl-CoA => (S)-3-Hydroxybutanoyl-CoA. (S)-3-Hydroxybutanoyl-CoA <=> Crotonoyl-CoA + H2O (R03026, EC 4.2.1.17). Catalysed by enoyl-CoA hydratase: Echs1 (6560501); enoyl-CoA hydratase / long-chain 3-hydroxyacyl-CoA dehydrogenase: Mtpalpha (6561593).
* Acetoacetyl-CoA => Acetyl-CoA. 2 Acetyl-CoA <=> CoA + Acetoacetyl-CoA (R00238, EC 2.3.1.9). Catalysed by acetyl-CoA C-acetyltransferase: Acat2 (6556883), Acat1 (6569245).
* 5-Hydroxy-N-formylkynurenine => 5-Hydroxykynurenine. 5-Hydroxy-N-formylkynurenine + H2O <=> 5-Hydroxykynurenine + Formate (R04911, EC 3.5.1.9). Catalysed by arylformamidase: 6566540.
* 5-Hydroxykynurenine => 5-Hydroxykynurenamine. 5-Hydroxykynurenamine + CO2 <=> 5-Hydroxykynurenine (R04909, EC 4.1.1.28). Catalysed by aromatic-L-amino-acid/L-tryptophan decarboxylase: 6566597.
* 5-Hydroxykynurenamine => 4,6-Dihydroxyquinoline. 5-Hydroxykynurenamine + H2O + Oxygen <=> 4,6-Dihydroxyquinoline + Ammonia + Hydrogen peroxide + H2O (R04908, EC 1.4.3.4). Catalysed by monoamine oxidase: shps.
* Serotonin => 5-Hydroxyindoleacetaldehyde. Serotonin + H2O + Oxygen <=> 5-Hydroxyindoleacetaldehyde + Ammonia + Hydrogen peroxide (R02908, EC 1.4.3.4). Catalysed by monoamine oxidase: shps.
* 5-Hydroxyindoleacetaldehyde => 5-Hydroxyindoleacetate. 5-Hydroxyindoleacetaldehyde + NAD+ + H2O <=> 5-Hydroxyindoleacetate + H+ + NADH (R04903, EC 1.2.1.3). Catalysed by aldehyde dehydrogenase (NAD+): 6564138, 6566642, Aldh; aldehyde dehydrogenase family 7 member A1: Aldh7A1.
* Tryptamine => Indole-3-acetaldehyde. Tryptamine + H2O + Oxygen <=> Indole-3-acetaldehyde + Ammonia + Hydrogen peroxide (R02173, EC 1.4.3.4). Catalysed by monoamine oxidase: shps.
